Minicystis-rosea (paromita98/RECONSTRUCTION-OF-GENOME-SCALE-METABOLIC-MODEL): pyruvate fermentation to hexanol (engineered)
Organism: Minicystis rosea
37 reactions and 12 genes.

1. (S)-3-Hydroxybutanoyl-CoA:NAD+ oxidoreductase, EC 1.1.1.35
   NAD + (S)-3-Hydroxybutyryl-CoA <-> H+ + NADH + Acetoacetyl-CoA  (cytosol)
   Genes: NZ_CP016211_1_11580693_11578555 or NZ_CP016211_1_3588381_3586222

2. Acetyl-CoA:acetyl-CoA C-acetyltransferase, EC 2.3.1.16, 2.3.1.9
   2 Acetyl-CoA <-> CoA + Acetoacetyl-CoA  (cytosol)
   Genes: NZ_CP016211_1_11582027_11580825 or NZ_CP016211_1_11746248_11747453 or NZ_CP016211_1_11976313_11975165 or NZ_CP016211_1_12117659_12118888 or NZ_CP016211_1_13986125_13987357 or NZ_CP016211_1_3589610_3588408 or NZ_CP016211_1_3790429_3789248

3. (S)-3-Hydroxybutanoyl-CoA hydro-lyase, EC 4.2.1.55
   (S)-3-Hydroxybutyryl-CoA <-> H2O + Crotonyl-CoA  (cytosol)

4. (3R)-3-Hydroxybutanoyl-CoA hydro-lyase, EC 4.2.1.55
   (R)-3-Hydroxybutanoyl-CoA <-> H2O + Crotonyl-CoA  (cytosol)

5. rxn03874, EC 4.2.1.55
   H+ + H2O + Crotonyl-CoA <-> 3-Hydroxybutanoyl-CoA  (cytosol)

6. (S)-3-Hydroxydodecanoyl-CoA hydro-lyase, EC 4.2.1.74
   (S)-3-Hydroxydodecanoyl-CoA <-> H2O + (2E)-Dodecenoyl-CoA  (cytosol)
   Genes: NZ_CP016211_1_11580693_11578555 or NZ_CP016211_1_3588339_3586228

7. (S)-3-Hydroxyhexadecanoyl-CoA:NAD+ oxidoreductase, EC 1.1.1.35
   NAD + (S)-3-Hydroxyhexadecanoyl-CoA <-> H+ + NADH + 3-Oxopalmitoyl-CoA  (cytosol)
   Genes: NZ_CP016211_1_11580693_11578555 or NZ_CP016211_1_3588381_3586222

8. (S)-3-Hydroxyhexadecanoyl-CoA hydro-lyase, EC 4.2.1.74
   (S)-3-Hydroxyhexadecanoyl-CoA <-> H2O + (2E)-Hexadecenoyl-CoA  (cytosol)
   Genes: NZ_CP016211_1_11580693_11578555 or NZ_CP016211_1_3588339_3586228

9. (S)-3-Hydroxydodecanoyl-CoA:NAD+ oxidoreductase, EC 1.1.1.35
   NAD + (S)-3-Hydroxydodecanoyl-CoA <-> H+ + NADH + 3-Oxododecanoyl-CoA  (cytosol)
   Genes: NZ_CP016211_1_11580693_11578555 or NZ_CP016211_1_3588381_3586222

10. (S)-Hydroxydecanoyl-CoA:NAD+ oxidoreductase, EC 1.1.1.35
   NAD + (S)-Hydroxydecanoyl-CoA <-> H+ + NADH + 3-Oxodecanoyl-CoA  (cytosol)
   Genes: NZ_CP016211_1_11580693_11578555 or NZ_CP016211_1_3588381_3586222

11. (S)-Hydroxydecanoyl-CoA hydro-lyase, EC 4.2.1.74
   (S)-Hydroxydecanoyl-CoA <-> H2O + (2E)-Decenoyl-CoA  (cytosol)
   Genes: NZ_CP016211_1_11580693_11578555 or NZ_CP016211_1_3588339_3586228

12. (S)-Hydroxyoctanoyl-CoA:NAD+ oxidoreductase, EC 1.1.1.35
   NAD + (S)-Hydroxyoctanoyl-CoA <-> H+ + NADH + 3-Oxooctanoyl-CoA  (cytosol)
   Genes: NZ_CP016211_1_11580693_11578555 or NZ_CP016211_1_3588381_3586222

13. (S)-Hydroxyoctanoyl-CoA hydro-lyase, EC 4.2.1.74
   (S)-Hydroxyoctanoyl-CoA <-> H2O + (2E)-Octenoyl-CoA  (cytosol)
   Genes: NZ_CP016211_1_11580693_11578555 or NZ_CP016211_1_3588339_3586228

14. (S)-Hydroxyhexanoyl-CoA:NAD+ oxidoreductase, EC 1.1.1.35
   NAD + (S)-Hydroxyhexanoyl-CoA <-> H+ + NADH + 3-Oxohexanoyl-CoA  (cytosol)
   Genes: NZ_CP016211_1_11580693_11578555 or NZ_CP016211_1_3588381_3586222

15. butanoyl-CoA:acetyl-CoA C-butanoyltransferase, EC 2.3.1.16, 2.3.1.9
   Acetyl-CoA + Butyryl-CoA <-> CoA + 3-Oxohexanoyl-CoA  (cytosol)
   Genes: NZ_CP016211_1_11582027_11580759 or NZ_CP016211_1_11746263_11747450

16. (S)-Hydroxyhexanoyl-CoA hydro-lyase, EC 4.2.1.74
   (S)-Hydroxyhexanoyl-CoA <-> H2O + (2E)-Hexenoyl-CoA  (cytosol)
   Genes: NZ_CP016211_1_11580693_11578555 or NZ_CP016211_1_3588339_3586228

17. 3alpha,7alpha,24-trihydroxy-5beta-cholestanoyl-CoA:NAD+ oxidoreductase, EC 1.1.1.35
   NAD + 3alpha,7alpha,24-Trihydroxy-5beta-cholestanoyl-CoA <-> H+ + NADH + 3alpha,7alpha-Dihydroxy-5beta-24-oxocholestanoyl-CoA  (cytosol)
   Genes: NZ_CP016211_1_11580693_11578555 or NZ_CP016211_1_3588381_3586222

18. 3alpha,7alpha,12alpha,24-tetrahydroxy-5beta-cholestanoyl-CoA:NAD+ oxidoreductase, EC 1.1.1.35
   NAD + 3alpha,7alpha,12alpha,24-Tetrahydroxy-5beta-cholestanoyl-CoA <-> H+ + NADH + 3alpha,7alpha,12alpha-Trihydroxy-5beta-24-oxocholestanoyl-CoA  (cytosol)
   Genes: NZ_CP016211_1_11580693_11578555 or NZ_CP016211_1_3588381_3586222

19. 3alpha,7alpha,12alpha,24-tetrahydroxy-5beta-cholestanoyl-CoA:NAD+ oxidoreductase, EC 1.1.1.35
   NAD + (24R,25R)-3alpha,7alpha,12alpha,24-Tetrahydroxy-5beta-cholestan-26- oyl-CoA <-> H+ + NADH + 3alpha,7alpha,12alpha-Trihydroxy-5beta-24-oxocholestanoyl-CoA  (cytosol)
   Genes: NZ_CP016211_1_11580693_11578555 or NZ_CP016211_1_3588381_3586222

20. (3S)-3-Hydroxyacyl-CoA:NAD+ oxidoreductase, EC 1.1.1.35
   NAD + (Hydroxymethylphenyl)succinyl-CoA <-> H+ + NADH + Benzoylsuccinyl-CoA  (cytosol)
   Genes: NZ_CP016211_1_11580693_11578555 or NZ_CP016211_1_3588381_3586222

21. (S)-3-hydroxyacyl-CoA:NAD+ oxidoreductase, EC 1.1.1.35
   H+ + NADH + 3-Oxoadipyl-CoA -> NAD + (3S)-3-Hydroxyadipyl-CoA  (cytosol)
   Genes: NZ_CP016211_1_11580693_11578555 or NZ_CP016211_1_3588381_3586222

22. (3S)-3-Hydroxyacyl-CoA:NAD+ oxidoreductase, EC 1.1.1.35
   NAD + (S)-3-Hydroxyacyl-CoA <-> H+ + NADH + 3-Oxoacyl-CoA  (cytosol)
   Genes: NZ_CP016211_1_11580693_11578555 or NZ_CP016211_1_3588381_3586222

23. (3S)-3-Hydroxyacyl-CoA hydro-lyase, EC 4.2.1.74
   (S)-3-Hydroxyacyl-CoA <-> H2O + trans-2-Enoyl-CoA  (cytosol)
   Genes: NZ_CP016211_1_11580693_11578555 or NZ_CP016211_1_3588339_3586228

24. (S)-3-Hydroxytetradecanoyl-CoA:NAD+ oxidoreductase, EC 1.1.1.35
   H+ + NADH + 3-Oxotetradecanoyl-CoA -> NAD + (S)-3-Hydroxytetradecanoyl-CoA  (cytosol)
   Genes: NZ_CP016211_1_11580693_11578555 or NZ_CP016211_1_3588381_3586222

25. (S)-3-Hydroxytetradecanoyl-CoA hydro-lyase, EC 4.2.1.74
   (S)-3-Hydroxytetradecanoyl-CoA <-> H2O + (2E)-Tetradecenoyl-CoA  (cytosol)
   Genes: NZ_CP016211_1_11580693_11578555 or NZ_CP016211_1_3588339_3586228

26. rxn07679, EC 4.2.1.74
   3-Hydroxy-OPC8-CoA <-> H2O + trans-2-Enoyl-OPC8-CoA  (cytosol)
   Genes: NZ_CP016211_1_11580693_11578555 or NZ_CP016211_1_3588339_3586228

27. rxn07680, EC 1.1.1.35
   NAD + 3-Hydroxy-OPC8-CoA <-> H+ + NADH + 3-Oxo-OPC8-CoA  (cytosol)
   Genes: NZ_CP016211_1_11580693_11578555 or NZ_CP016211_1_3588381_3586222

28. rxn07683, EC 4.2.1.74
   3-Hydroxy-OPC6-CoA <-> H2O + trans-2-Enoyl-OPC6-CoA  (cytosol)
   Genes: NZ_CP016211_1_11580693_11578555 or NZ_CP016211_1_3588339_3586228

29. rxn07684, EC 1.1.1.35
   NAD + 3-Hydroxy-OPC6-CoA <-> H+ + NADH + 3-Oxo-OPC6-CoA  (cytosol)
   Genes: NZ_CP016211_1_11580693_11578555 or NZ_CP016211_1_3588381_3586222

30. rxn07687, EC 4.2.1.74
   3-Hydroxy-OPC4-CoA <-> H2O + trans-2-Enoyl-OPC4-CoA  (cytosol)
   Genes: NZ_CP016211_1_11580693_11578555 or NZ_CP016211_1_3588339_3586228

31. rxn07688, EC 1.1.1.35
   NAD + 3-Hydroxy-OPC4-CoA <-> H+ + NADH + 3-Oxo-OPC4-CoA  (cytosol)
   Genes: NZ_CP016211_1_11580693_11578555 or NZ_CP016211_1_3588381_3586222

32. 3-hydroxy-5-methylhex-4-enoyl-CoA:NAD+ oxidoreductase, EC 1.1.1.35
   NAD + 3-Hydroxy-5-methylhex-4-enoyl-CoA <-> H+ + NADH + 5-Methyl-3-oxo-4-hexenoyl-CoA  (cytosol)
   Genes: NZ_CP016211_1_11580693_11578555 or NZ_CP016211_1_3588381_3586222

33. 3-hydroxyacyl-CoA dehydrogenase (3-oxooctadecanoyl-CoA), EC 1.1.1.35
   NAD + (S)-3-Hydroxyoctadecanoyl-CoA -> H+ + NADH + 3-Oxostearoyl-CoA  (cytosol)
   Genes: NZ_CP016211_1_11580693_11578555 or NZ_CP016211_1_3588381_3586222

34. 3-Hydroxy-2-methylpropanoate:NAD+ oxidoreductase, EC 1.1.1.35
   NAD + (2R)-3-hydroxy-2-methylpropanoate <-> H+ + NADH + (2S)-2-methyl-3-oxopropanoate  (cytosol)
   Genes: NZ_CP016211_1_11580693_11578555 or NZ_CP016211_1_3588381_3586222

35. pyruvate ferredoxin oxidoreductase, EC 1.2.7.1, 1.2.7.2
   CO2 + H+ + Acetyl-CoA + 2 Reducedferredoxin <-> Pyruvate + CoA + 2 Oxidizedferredoxin  (cytosol)

36. PDH2, EC 1.2.7.1, 1.2.7.2
   Pyruvate + 2 H+ + CoA + FMN -> CO2 + Acetyl-CoA + FMNH2  (cytosol)

37. 2-oxobutanoate:ferredoxin 2-oxidoreductase (CoA-propionylating), EC 1.2.7.1, 1.2.7.2
   CoA + 2-Oxobutyrate + 2 Oxidizedferredoxin -> CO2 + H+ + Propionyl-CoA + 2 Reducedferredoxin  (cytosol)

Genes: NZ_CP016211_1_11582027_11580825, NZ_CP016211_1_11746248_11747453, NZ_CP016211_1_11976313_11975165, NZ_CP016211_1_12117659_12118888, NZ_CP016211_1_13986125_13987357, NZ_CP016211_1_3589610_3588408, NZ_CP016211_1_3790429_3789248, NZ_CP016211_1_11582027_11580759, NZ_CP016211_1_11746263_11747450, NZ_CP016211_1_11580693_11578555, NZ_CP016211_1_3588381_3586222, NZ_CP016211_1_3588339_3586228